Pathway: Thiamine metabolism - Apis florea (little honeybee)
KEGG pathway aflr00730
Organism: Apis florea (little honeybee) (Eukaryotes > Animals > Insects > Hymenoptera)
Projected from a reference pathway through KEGG orthologs, so not all of it need apply to this organism.
Class: Metabolism > Metabolism of cofactors and vitamins

[Reactions]
* Thiamin monophosphate => Thiamine. Thiamin monophosphate + H2O <=> Thiamine + Orthophosphate (R02135, EC 3.1.3.1, 3.1.3.2). Catalysed by alkaline phosphatase: 100864563, 100867611, 100870080; low molecular weight phosphotyrosine protein phosphatase: 100872518, 116413839.
* Thiamine => Thiamin diphosphate. ATP + Thiamine <=> AMP + Thiamin diphosphate (R00619, EC 2.7.6.2). Catalysed by thiamine pyrophosphokinase: 100868914.
* Thiamin diphosphate => Thiamin monophosphate. Thiamin diphosphate + H2O <=> Thiamin monophosphate + Orthophosphate (R00615, EC 3.6.1.15). Catalysed by nucleoside-triphosphatase: 100870878.
* Thiamin diphosphate => Thiamin triphosphate. Thiamin diphosphate + ADP <=> Thiamin triphosphate + AMP (R11319, EC 2.7.4.3). Catalysed by adenylate kinase: 100864535, Ak2 (100865413), Ak1 (100871023), 105735186.
* [Enzyme]-cysteine + L-Cysteine => [Enzyme]-S-sulfanylcysteine. [Enzyme]-cysteine + L-Cysteine <=> [Enzyme]-S-sulfanylcysteine + L-Alanine (R07460, EC 2.8.1.7). Catalysed by cysteine desulfurase: Nfs1 (100864591).
